EMBL GEMs Mesorhizobium plurifarium: Glycine, serine and threonine metabolism
Organism: Mesorhizobium plurifarium
4 reactions and 5 genes.
The model file names no subsystems; reactions are grouped by the subsystem or pathway that their identifiers have in BiGG, VMH, KEGG or MetaCyc, so a group may be only a fragment of its pathway.

reaction | equation | compartment | EC | gene rule | PMID
Betaine-aldehyde dehydrogenase | Betaine aldehyde + H2O + NAD+ → Glycine betaine + 2 H+ + NADH | cytosol | 1.2.1.8 | MPLDJ20_RS10380 or MPLDJ20_RS16340 or MPLDJ20_RS32105 | -
L-cysteine | Hydrogen sulfide + L-Serine → L-Cysteine + H2O | cytosol | 4.2.1.22 | MPLDJ20_RS18150 | -
Glycine-cleavage complex | Glycine + H+ + Lipoylprotein → CO2 + S Aminomethyldihydrolipoylprotein | cytosol | 1.4.4.2 | MPLDJ20_RS04615 | -
Dihydrolipoamide dehydrogenase | NAD+ + Dihydrolipoyl carrier protein LarG → H+ + NADH + Lipoyl carrier protein LarG | cytosol | - | - | -